Pyrimidine degradation in Oceanotoga DSM 15011

Genome GCF_025837015.1 (Thermotogota); 4 of 7 orthologous groups present.

- PncA, Ureidoacrylate amidohydrolase (COG1335; EC 3.5.1.110): OF820_RS01555 (WP_109603445.1, 194 aa), OF820_RS06040 (WP_264150667.1, 188 aa)
- RidA, Enamine deaminase RidA (COG0251; EC 3.5.99.10): OF820_RS08410 (WP_264149346.1, 125 aa), OF820_RS09805 (WP_109604863.1, 125 aa)
- NfnB, Malonic semialdehyde reductase (COG0778; EC 1.1.1.298): OF820_RS04785 (WP_264150511.1, 225 aa), OF820_RS05905 (WP_264150645.1, 252 aa), OF820_RS06495 (WP_264150747.1, 201 aa), OF820_RS07380 (WP_264149200.1, 333 aa)
- UraA, Xanthine/uracil permease (COG2233): OF820_RS02165 (WP_264150197.1, 415 aa)
Not found in this genome: SsuD (COG2141), YdfG (COG4221), RutF (COG1853)
